Organism: Galdieria sulphuraria
Source: MapMan bin assignment (Mercator4 X4, Ensembl Plants 39)

Non-photorespiratory (3):
Gasu_59090, Gasu_01690, Gasu_15570

Cysteine (2):
Gasu_43310, Gasu_48740

Glycine (2):
Gasu_25800, Gasu_21520

Racemization (1):
Gasu_07970

MapMan bin: Amino acid metabolism > biosynthesis > serine family
Identifier: 4.1.4
Parent bin: Amino acid metabolism > biosynthesis
Child terms with annotated genes: Amino acid metabolism > biosynthesis > serine family > non-photorespiratory serine (3); Amino acid metabolism > biosynthesis > serine family > cysteine (2); Amino acid metabolism > biosynthesis > serine family > glycine (2); Amino acid metabolism > biosynthesis > serine family > serine racemization (1)
